Aeromonas caviae NUITM-VA2
==========================

Carbohydrate-active enzymes of this genome, by CAZy family (locus or protein name [GenBank protein]).
Taxonomy ID: 648
Lineage: cellular organisms; Bacteria; Pseudomonadati; Pseudomonadota; Gammaproteobacteria; Aeromonadales; Aeromonadaceae; Aeromonas
Glycoside Hydrolases (GH) in 50 proteins; GlycosylTransferases (GT) in 28 proteins; Carbohydrate Esterases (CE) in 3 proteins; Auxiliary Activitys (AA) in 1 proteins; Carbohydrate-Binding Modules (CBM) in 15 proteins

GH1
  NUITMVA2_25280 [BDC87171.1]
  NUITMVA2_24220 [BDC87065.1]
GH2
  NUITMVA2_42750 (LacZ) [BDC88918.1]
  NUITMVA2_01220 [BDC84765.1]
GH3
  NUITMVA2_24180 [BDC87061.1]
GH8
  NUITMVA2_06960 (BcsZ) [BDC85339.1]
GH9
  NUITMVA2_31940 [BDC87837.1]
GH13
  NUITMVA2_39840 (TreC) [BDC88627.1]
  NUITMVA2_40880 [BDC88731.1]
  NUITMVA2_25020 [BDC87145.1]
  NUITMVA2_11970 (MalS) [BDC85840.1]
  NUITMVA2_38050 [BDC88448.1]
GH18+CBM5+CBM5
  NUITMVA2_09560 [BDC85599.1]
GH19
  NUITMVA2_20960 (fragment) [BDC86739.1]
  NUITMVA2_20950 (fragment) [BDC86738.1]
GH19+CBM5
  NUITMVA2_20970 (fragment) [BDC86740.1]
GH20
  NUITMVA2_30520 [BDC87695.1]
  NUITMVA2_31960 [BDC87839.1]
GH23
  NUITMVA2_30240 (SlT) [BDC87667.1]
  NUITMVA2_18470 (MltF) [BDC86490.1]
  NUITMVA2_20160 [BDC86659.1]
  NUITMVA2_12780 [BDC85921.1]
  NUITMVA2_09370 [BDC85580.1]
  NUITMVA2_39400 [BDC88583.1]
  NUITMVA2_02720 [BDC84915.1]
GH23+CBM50+CBM50+CBM50
  NUITMVA2_30180 [BDC87661.1]
GH24
  NUITMVA2_09120 [BDC85555.1]
  NUITMVA2_26940 [BDC87337.1]
GH32
  NUITMVA2_14400 [BDC86083.1]
GH36
  NUITMVA2_26200 [BDC87263.1]
GH42
  NUITMVA2_26000 (BgaB) [BDC87243.1]
GH53
  NUITMVA2_26010 [BDC87244.1]
  NUITMVA2_26080 (GalA) [BDC87251.1]
  NUITMVA2_25980 [BDC87241.1]
GH63
  NUITMVA2_32120 [BDC87855.1]
GH73
  NUITMVA2_16040 (FlgJ) [BDC86247.1]
GH77
  NUITMVA2_07360 (MalQ) [BDC85379.1]
GH84
  NUITMVA2_31100 [BDC87753.1]
GH102
  NUITMVA2_21150 (MltA) [BDC86758.1]
GH103
  NUITMVA2_30400 (Mltβ-1) [BDC87683.1]
  NUITMVA2_23850 [BDC87028.1]
  NUITMVA2_33420 (Mltβ-2) [BDC87985.1]
GHnc
  NUITMVA2_06400 [BDC85283.1]
  NUITMVA2_35520 [BDC88195.1]
  NUITMVA2_22740 [BDC86917.1]
GT1
  NUITMVA2_08230 [BDC85466.1]
GT2
  NUITMVA2_12000 [BDC85843.1]
  NUITMVA2_09380 [BDC85581.1]
  NUITMVA2_43720 [BDC89015.1]
  NUITMVA2_15530 [BDC86196.1]
  NUITMVA2_06940 (BcsA) [BDC85337.1]
GT4+CE4
  NUITMVA2_00910 [BDC84734.1]
GT5
  NUITMVA2_39530 (GlgA) [BDC88596.1]
GT9
  NUITMVA2_43710 (RfaF) [BDC89014.1]
  NUITMVA2_43730 [BDC89016.1]
  NUITMVA2_00950 [BDC84738.1]
  NUITMVA2_00330 [BDC84676.1]
GT19
  NUITMVA2_11750 (LpxB) [BDC85818.1]
GT25
  NUITMVA2_00930 [BDC84736.1]
GT28
  NUITMVA2_04110 (MurG) [BDC85054.1]
GT30
  NUITMVA2_43700 (WaaA) [BDC89013.1]
GT32
  NUITMVA2_00940 [BDC84737.1]
GT35
  NUITMVA2_20350 [BDC86678.1]
GT51
  NUITMVA2_28850 (PbpC) [BDC87528.1]
  NUITMVA2_32830 (MrcA) [BDC87926.1]
  NUITMVA2_23910 (MtgA) [BDC87034.1]
  NUITMVA2_37510 (MrcB) [BDC88394.1]
GT83
  NUITMVA2_09410 (fragment) [BDC85584.1]
GT104
  NUITMVA2_33110 [BDC87954.1]
GT119
  NUITMVA2_04100 (FtsW) [BDC85053.1]
  NUITMVA2_33410 (MrdB) [BDC87984.1]
GT121
  NUITMVA2_00920 [BDC84735.1]
GTnc
  NUITMVA2_11980 [BDC85841.1]
CE9
  NUITMVA2_30550 (Nagα-2) [BDC87698.1]
CE11
  NUITMVA2_04160 (LpxC) (fragment) [BDC85059.1]
AA10+CBM73
  NUITMVA2_06790 [BDC85322.1]
CBM34+GH13
  NUITMVA2_43270 [BDC88970.1]
CBM41+CBM48+GH13
  NUITMVA2_07020 [BDC85345.1]
CBM48+GH13
  NUITMVA2_07370 (GlgB) [BDC85380.1]
  NUITMVA2_07380 (Glgx-2) [BDC85381.1]
CBM50
  NUITMVA2_08580 [BDC85501.1]
  NUITMVA2_01710 [BDC84814.1]
CBM50+CBM50
  NUITMVA2_38130 (NlpD) [BDC88456.1]
CBM73+GH18+CBM5
  NUITMVA2_34810 [BDC88124.1]
CBMnc
  NUITMVA2_00260 [BDC84669.1]